S-adenosyl-L-methionine biosynthesis in Mucilaginibacter terrenus

Class: Amino-acid biosynthesis. Proteins placed by automatic annotation (unreviewed entries).

Sub-pathway: S-adenosyl-L-methionine from L-methionine
Step 1 of 1: methionine adenosyltransferase (EC 2.5.1.6). Genes: metK (DYU05_12400, A0A3E2NPM7)
  L-methionine + ATP + H2O = S-adenosyl-L-methionine + phosphate + diphosphate [RHEA:21080]
